EMBL GEMs Paraburkholderia megapolitana LMG 23650: genome-scale metabolic model of Paraburkholderia megapolitana LMG 23650
Built automatically with CarveMe from the RefSeq genome (Machado et al. 2018, PMID 30192979).

The model has 2068 reactions, 1405 metabolites and 1288 genes. Metabolites by compartment: cytosol 958, periplasm 249, extracellular space 198.
The model file names no subsystems; reactions are grouped by the subsystem or pathway that their identifiers have in BiGG, VMH, KEGG or MetaCyc, so a group may be only a fragment of its pathway.

Subsystems (reactions, genes):
- Exchange and demand reactions: 199, 0
- Transport, Inner Membrane: 185, 176
- Glycerophospholipid metabolism: 169, 29
- Cofactor and Prosthetic Group Biosynthesis: 143, 140
- Cell Envelope Biosynthesis: 116, 57
- Alternate Carbon Metabolism: 115, 130
- Transport: 100, 118
- Transport, Outer Membrane Porin: 98, 5
- Nucleotide Salvage Pathway: 92, 85
- Membrane Lipid Metabolism: 54, 45
- Lipopolysaccharide Biosynthesis / Recycling: 42, 34
- Transport, extracellular: 38, 20
- Arginine and proline metabolism: 35, 40
- Inorganic Ion Transport and Metabolism: 35, 33
- Murein Recycling: 32, 25
- Transport, Outer Membrane: 26, 11
- Reactions with no subsystem: 26, 24
- PHAs Metabolism: 24, 4
- Purine and Pyrimidine Biosynthesis: 23, 25
- Oxidative Phosphorylation: 23, 36
- Glycolysis / Gluconeogenesis: 22, 37
- Valine, leucine, and isoleucine metabolism: 20, 27
- Tyrosine, Tryptophan, and Phenylalanine Metabolism: 19, 33
- Lysine metabolism: 16, 8
- Methionine Metabolism: 16, 17
- Histidine metabolism: 16, 24
- Threonine and Lysine Metabolism: 13, 23
- Pentose phosphate pathway: 13, 16
- Citric Acid Cycle: 12, 18
- Cysteine Metabolism: 12, 19
- Alanine and Aspartate Metabolism: 12, 19
- Folate Metabolism: 12, 13
- Nitrogen metabolism: 11, 13
- Membrane Metabolism: 11, 2
- Murein Biosynthesis: 11, 11
- Glycine and Serine Metabolism: 10, 21
- Amino acids and related molecules: 10, 5
- Pyruvate metabolism: 9, 14
- Carbohydrates and related molecules: 9, 5
- 4 hydroxyphenylacetate catabolism: 8, 9
- Aromatic Compounds Degradation, B Ketoadipate pathway: 8, 11
- Glutamate metabolism: 8, 9
- Putative Transporters: 7, 5
- Phosphate and sulfur: 7, 1
- Anaplerotic Reactions: 7, 9
- Tyrosine metabolism: 6, 8
- Aromatic Compound degradation: 6, 7
- Lipids: 6, 5
- Fatty acid activation: 6, 5
- Mannan Metabolism: 6, 2
- Sulfur metabolism: 5, 5
- Methylglyoxal Metabolism: 5, 10
- Valine, leucine and isoleucine degradation: 5, 5
- NAD Metabolism: 5, 5
- Nucleotides and nucleic acids: 4, 4
- Redox Metabolism: 4, 4
- Energy Metabolism: 4, 3
- Central Metabolism: 4, 6
- Glyoxylate Metabolism: 4, 6
- Glyoxylate and dicarboxylate metabolism: 4, 7
- Glycine, serine, alanine, and threonine metabolism: 4, 5
- Glycolysis: 3, 2
- Aromatic Acid Breakdown: 3, 4
- Fatty Acid Degradation: 3, 9
- Vitamins and Cofactor Biosynthesis: 3, 4
- Butanoate metabolism: 3, 5
- TCA cycle: 3, 4
- Glycerolipid metabolism: 3, 6
- ATP-driven transport: 3, 9
- Other Amino Acid Metabolism: 3, 8
- Nucleotides: 3, 3
- Purine metabolism: 3, 2
- Pyrimidine metabolism: 3, 2
- Pyrimidine catabolism: 3, 2
- Fructose and mannose metabolism: 3, 4
- Propanoate metabolism: 2, 4
- Purine synthesis: 2, 1
- Amino Acid Metabolism: 2, 3
- Respiratory chain: 2, 1
- Glycine, serine and threonine metabolism: 2, 2
- Alternate Carbon and Nitrogen source, Amines and Polyamines Metabolism: 2, 3
- Starch and sucrose metabolism: 2, 2
- Transport, ABC system: 2, 5
- Secondary transporters: 2, 1
- Folate biosynthesis: 2, 1
- Riboflavin metabolism: 2, 4
- Fatty Acid Metabolism: 2, 1
- Galactose metabolism: 2, 1
- Glucan Metabolism: 2, 2
- Glutathione metabolism: 2, 4
- Laminarine Metabolism: 2, 2
- Biomass and maintenance functions: 2, 3
- Gluconeogenesis: 2, 2
- Respiration: 2, 2
- Xylan Metabolism: 2, 1
- Ubiquinone and other terpenoid-quinone biosynthesis: 1, 1
- Benzoate degradation: 1, 3
- Urea cycle and metabolism of amino groups: 1, 1
- Pyruvate Met: 1, 1
- Coenzymes and prosthetic groups: 1, 0
- Purine metabolism (De novo): 1, 2
- Ubiquinone Biosynthesis: 1, 1
- ROS Detoxification: 1, 1
- Cellulose Metabolism: 1, 1
- Phenylacetyl-CoA pathway: 1, 5
- Methane metabolism: 1, 8
- Membrane bioenergetics: 1, 0
- Photosynthesis: 1, 0
- One carbon pool by folate: 1, 1
- Calvin cycle/Pentose phosphate pathway: 1, 1
- Terpenoid backbone biosynthesis: 1, 1
- Nucleotide Metabolism: 1, 1
- Polyprenyl Metabolism: 1, 1
- 1 2 Propanediol Catabolism: 1, 1
- Inositol Metabolism: 1, 1
- Other: 1, 0
- ORN transport: 1, 4
- Photorespiration/Glyoxylate Degredation: 1, 2
- Phenylalanine metabolism: 1, 5
- CoA Biosynthesis: 1, 1
- Vitamin B6 metabolism: 1, 2
- Alternate Carbon source: 1, 0
- Pentose and glucuronate interconversions: 1, 1
- Alanine, aspartate and glutamate metabolism: 1, 2
- Oxidoreduction of electron transfer metabolites: 1, 1
- SUCC transport: 1, 1
- Cofactor and Prosthetic Group Metabolism: 1, 5
- Tryptophan metabolism: 1, 5
- UREA CYCLE: 1, 7

Biomass reaction Biomass reaction: 0.000215957 10-Formyltetrahydrofolate + 0.497466 L-Alanine + 0.000215957 S-Adenosyl-L-methionine + 0.286451 L-Arginine + 0.233442 L-Asparagine + 0.233442 L-Aspartate + 52.4155 ATP + 0.00504062 Calcium + 0.00504062 Chloride + 0.000557809 Coenzyme A + 9.68419e-05 Co2+ + 0.129292 CTP + 0.000686609 Cu2+ + 0.0886878 L-Cysteine + 0.0253397 DATP + 0.0261638 DCTP + 0.0261638 DGTP + 0.0253397 DTTP + 0.000215957 Flavin adenine dinucleotide oxidized + 0.00650293 Fe2+ + 0.00756142 Fe3+ + 0.254849 L-Glutamine + 0.254849 L-Glutamate + 0.59329 Glycine + 0.208303 GTP + 47.0666 H2O + 0.0917461 L-Histidine + 0.281354 L-Isoleucine + 0.189029 Potassium + 0.436303 L-Leucine + 0.332324 L-Lysine + 0.148832 L-Methionine + 0.00840103 Magnesium + 0.000215957 5,10-Methylenetetrahydrofolate + 0.000669178 Mn2+ + 9.68419e-05 Menaquinol 8 + 0.00177318 Nicotinamide adenine dinucleotide + 0.000432883 Nicotinamide adenine dinucleotide phosphate + 0.179414 L-Phenylalanine + 0.214074 L-Proline + 0.000215957 Pyridoxal 5'-phosphate + 0.000215957 Riboflavin + 0.208977 L-Serine + 0.004201 Sulfate + 0.000215957 5,6,7,8-Tetrahydrofolate + 0.000215957 Thiamine diphosphate + 0.245675 L-Threonine + 0.0550478 L-Tryptophan + 0.133541 L-Tyrosine + 0.0968419 Undecaprenyl-diphospho-N-acetylmuramoyl-(N-acetylglucosamine)-L-ala-D-glu-meso-2,6-diaminopimeloyl-D-ala-D-ala + 0.139553 UTP + 0.409798 L-Valine + 0.000330231 Zinc => 52.2462 ADP + 52.2462 H+ + 52.242 Phosphate + 0.749462 Diphosphate